One subsystem of Leuconostoc mesenteroides subsp. suionicum strain LT-38 (Tjmoutinho/Lactobacillus), a genome-scale metabolic model of Leuconostoc suionicum: 43 reactions and 38 genes.
The model file names no subsystems; reactions are grouped by the subsystem or pathway that their identifiers have in BiGG, VMH, KEGG or MetaCyc, so a group may be only a fragment of its pathway.

reaction | equation | compartment | EC | gene rule | PMID
ATP:CMP phosphotransferase | ATP + CMP + H+ <=> ADP + CDP | cytosol | 2.7.4.14, 2.7.4.25 | 1511761_._4_._peg_._1483 | -
2'-Deoxycytidine diphosphate:oxidized-thioredoxin 2'-oxidoreductase | CDP + trdrd => H2O + dCDP + trdox | cytosol | 1.17.4.1 | 1511761_._4_._peg_._463 and 1511761_._4_._peg_._464 and 1511761_._4_._peg_._465 | -
ATP:dCDP phosphotransferase | ATP + dCDP <=> ADP + dCTP | cytosol | 2.7.4.6 | 1511761_._4_._peg_._1769 | -
dCTP aminohydrolase (dUMP-forming) | 2 H2O + dCTP <=> PPi + NH3 + H+ + dUMP | cytosol | 3.5.4.30 | 1511761_._4_._peg_._661 | -
ATP:deoxyuridine 5'-phosphotransferase | ATP + Deoxyuridine <=> ADP + H+ + dUMP | cytosol | 2.7.1.21 | 1511761_._4_._peg_._1983 | -
ATP:dUMP phosphotransferase | ATP + H+ + dUMP <=> ADP + dUDP | cytosol | 2.7.4.4, 2.7.4.9 | 1511761_._4_._peg_._1911 | -
ATP:dUDP phosphotransferase | ATP + dUDP <=> ADP + dUTP | cytosol | 2.7.4.6 | 1511761_._4_._peg_._1769 | -
dUTP nucleotidohydrolase | H2O + dUTP => PPi + 2 H+ + dUMP | cytosol | 3.6.1.19, 3.6.1.23 | 1511761_._4_._peg_._385 or 1511761_._4_._peg_._360 | -
2'-Deoxyuridine 5'-monophosphate phosphohydrolase | H2O + dUMP => Phosphate + Deoxyuridine | cytosol | 3.1.3.5 | 1511761_._4_._peg_._138 | -
5,10-Methylenetetrahydrofolate:dUMP C-methyltransferase | 5-10-Methylenetetrahydrofolate + dUMP => dTMP + Dihydrofolate | cytosol | 2.1.1.45 | 1511761_._4_._peg_._676 | -
Thymidylate 5'-phosphohydrolase | H2O + dTMP => Phosphate + Thymidine | cytosol | 3.1.3.35, 3.1.3.5 | 1511761_._4_._peg_._138 | -
ATP:thymidine 5'-phosphotransferase | ATP + Thymidine <=> ADP + H+ + dTMP | cytosol | 2.7.1.21 | 1511761_._4_._peg_._1983 | -
ATP:dTMP phosphotransferase | ATP + H+ + dTMP <=> ADP + dTDP | cytosol | 2.7.4.12, 2.7.4.13, 2.7.4.9 | 1511761_._4_._peg_._488 | -
ATP:dTDP phosphotransferase | ATP + dTDP <=> ADP + TTP | cytosol | 2.7.4.6 | 1511761_._4_._peg_._1769 | -
ATP:dCMP phosphotransferase | ATP + H+ + dCMP <=> ADP + dCDP | cytosol | 2.7.4.14, 2.7.4.25 | 1511761_._4_._peg_._1483 | -
NADPH:oxidized-thioredoxin oxidoreductase | NADPH + H+ + trdox <=> NADP + trdrd | cytosol | 1.6.4.5, 1.8.1.9 | 1511761_._4_._peg_._507 or 1511761_._4_._peg_._816 | -
2'-Deoxyuridine 5'-triphosphate:oxydized-thioredoxin 2'-oxidoreductase | CTP + trdrd => H2O + dCTP + trdox | cytosol | 1.17.4.2 | 1511761_._4_._peg_._1735 | -
2'-Deoxyuridine 5'-triphosphate:oxydized-thioredoxin 2'-oxidoreductase | UTP + trdrd => H2O + dUTP + trdox | cytosol | 1.17.4.2 | 1511761_._4_._peg_._1735 | -
2'-Deoxyuridine 5'-diphosphate:oxidized-thioredoxin 2'-oxidoreductase | UDP + trdrd => H2O + dUDP + trdox | cytosol | 1.17.4.1 | 1511761_._4_._peg_._463 and 1511761_._4_._peg_._464 and 1511761_._4_._peg_._465 | -
ATP:CDP phosphotransferase | ATP + CDP <=> ADP + CTP | cytosol | 2.7.4.6 | 1511761_._4_._peg_._1769 | -
UTP:ammonia ligase(ADP-forming) | ATP + NH3 + UTP <=> ADP + Phosphate + CTP + 2 H+ | cytosol | 6.3.4.2 | 1511761_._4_._peg_._736 or 1511761_._4_._peg_._1649 | -
2'-Deoxycytidine 5'-monophosphate phosphohydrolase | H2O + dCMP => Phosphate + Deoxycytidine | cytosol | 3.1.3.-, 3.1.3.5 | 1511761_._4_._peg_._138 | -
Deoxycytidine aminohydrolase | H2O + H+ + Deoxycytidine => NH3 + Deoxyuridine | cytosol | 3.5.4.14, 3.5.4.5 | 1511761_._4_._peg_._661 or 1511761_._4_._peg_._678 | -
dCMP aminohydrolase | H2O + H+ + dCMP => NH3 + dUMP | cytosol | 3.5.4.12 | 1511761_._4_._peg_._677 | -
(S)-Dihydroorotate amidohydrolase | H2O + S-Dihydroorotate <=> H+ + N-Carbamoyl-L-aspartate | cytosol | 3.5.2.3 | 1511761_._4_._peg_._1416 | -
2',3'-Cyclic CMP 3'-nucleotidohydrolase | H2O + 2',3'-Cyclic CMP => H+ + 3'-CMP | cytosol | 3.1.4.16 | 1511761_._4_._peg_._31 | -
5,6-Dihydrouracil:NAD+ oxidoreductase | NAD + Hydrouracil <=> NADH + H+ + Uracil | cytosol | 1.3.1.1 | 1511761_._4_._peg_._1369 | -
uracil hydro-lyase (adding D-ribose 5-phosphate;pseudouridine-5'-phosphate-forming) | Uracil + ribose-5-phosphate => H2O + Pseudouridine 5'-phosphate | cytosol | 3.2.-.-, 4.2.1.70 | 1511761_._4_._peg_._1486 and 1511761_._4_._peg_._1563 and 1511761_._4_._peg_._632 | -
UMP:diphosphate phospho-alpha-D-ribosyltransferase | Uracil + PRPP => PPi + H+ + UMP | cytosol | 2.4.2.9 | 1511761_._4_._peg_._1562 and 1511761_._4_._peg_._1633 | -
Uridine 5'-monophosphate phosphohydrolase | H2O + UMP => Phosphate + Uridine | cytosol | 3.1.3.5 | 1511761_._4_._peg_._138 | -
ATP:UMP phosphotransferase | ATP + H+ + UMP <=> ADP + UDP | cytosol | 2.7.4.14, 2.7.4.22, 2.7.4.4 | 1511761_._4_._peg_._426 or 1511761_._4_._peg_._1911 | -
Cytidine-5'-monophosphate phosphohydrolase | H2O + CMP => Phosphate + Cytidine | cytosol | 3.1.3.5, 3.1.3.91 | 1511761_._4_._peg_._138 | -
ITP:cytidine 5'-phosphotransferase | ITP + Cytidine <=> CMP + H+ + IDP | cytosol | 2.7.1.48 | 1511761_._4_._peg_._1483 | -
Cytidine aminohydrolase | H2O + H+ + Cytidine => NH3 + Uridine | cytosol | 3.5.4.5 | 1511761_._4_._peg_._661 or 1511761_._4_._peg_._678 | -
2',3'-Cyclic UMP 3'-nucleotidohydrolase | H2O + 2',3'-Cyclic UMP => H+ + 3'-UMP | cytosol | 3.1.4.16 | 1511761_._4_._peg_._31 | -
hydrogen-carbonate:L-glutamine amido-ligase (ADP-forming, carbamate-phosphorylating) | H2O + 2 ATP + L-Glutamine + H2CO3 => 2 ADP + Phosphate + L-Glutamate + 2 H+ + Carbamoylphosphate | cytosol | 6.3.5.5 | (1511761_._4_._peg_._1414 or 1511761_._4_._peg_._1560) and (1511761_._4_._peg_._1415 or 1511761_._4_._peg_._1561) | -
Carbamoyl-phosphate:L-aspartate carbamoyltransferase | L-Aspartate + Carbamoylphosphate => Phosphate + H+ + N-Carbamoyl-L-aspartate | cytosol | 2.1.3.2 | 1511761_._4_._peg_._1417 | -
(S)-dihydroorotate:fumarate oxidoreductase | O2 + S-Dihydroorotate => H2O2 + Orotate | cytosol | 1.3.3.1, 1.3.98.1 | 1511761_._4_._peg_._1468 | -
Orotidine-5'-phosphate:diphosphate phospho-alpha-D-ribosyl-transferase | PRPP + Orotate => PPi + H+ + Orotidylic acid | cytosol | 2.4.2.10 | 1511761_._4_._peg_._1412 or 1511761_._4_._peg_._941 | -
orotidine-5'-phosphate carboxy-lyase (UMP-forming) | H+ + Orotidylic acid => CO2 + UMP | cytosol | 4.1.1.23 | 1511761_._4_._peg_._1413 | -
5,6-Dihydrothymine:NAD+ oxidoreductase | NAD + Dihydrothymine <=> NADH + H+ + Thymine | cytosol | 1.3.1.1 | 1511761_._4_._peg_._1369 | -
ATP:UDP phosphotransferase | ATP + UDP <=> ADP + UTP | cytosol | 2.7.4.6 | 1511761_._4_._peg_._1769 | -
UTP:L-glutamine amido-ligase (ADP-forming) | H2O + ATP + L-Glutamine + UTP => ADP + Phosphate + L-Glutamate + CTP + 2 H+ | cytosol | 6.3.4.2 | 1511761_._4_._peg_._736 or 1511761_._4_._peg_._1649 | -

Subsystem: Pyrimidine metabolism